Selenocysteinyl-tRNA(Sec) biosynthesis in Agromyces atrinae

Class: Aminoacyl-tRNA biosynthesis. Proteins placed by automatic annotation (unreviewed entries).

Sub-pathway: L-seryl-tRNA(Sec) from L-serine and tRNA(Sec)
Step 1 of 1: serine--tRNA ligase (EC 6.1.1.11). Genes: serS (ESP50_03785, A0A4V1R2T8)
  tRNA(Sec) + L-serine + ATP = L-seryl-tRNA(Sec) + AMP + diphosphate + H(+) [RHEA:42580]
  tRNA(Ser) + L-serine + ATP = L-seryl-tRNA(Ser) + AMP + diphosphate + H(+) [RHEA:12292]
